L-phenylalanine degradation in Paludibaculum fermentans

Class: Amino-acid degradation. Proteins placed by automatic annotation (unreviewed entries).

Other members. Genes: fahA (IRI77_24360, A0A7S7NMM5)
